A KEGG organism pathway
Organism: Pseudorca crassidens (false killer whale)
Projected from a reference pathway through KEGG orthologs, so not all of it need apply to this organism.
Only part of this genome's gene assignments is listed here.

Reaction sequence 1 (genes listed for only part of it)
1. Dolichyl phosphate => N-Acetyl-D-glucosaminyldiphosphodolichol. Reaction R05969.
2. N-Acetyl-D-glucosaminyldiphosphodolichol => N,N'-Chitobiosyldiphosphodolichol. Reaction R05970.
3. N,N'-Chitobiosyldiphosphodolichol => (GlcNAc)2 (Man)1 (PP-Dol)1. GDP-D-mannose + N,N'-Chitobiosyldiphosphodolichol <=> GDP + G00003 (R05972, EC 2.4.1.142). Catalysed by beta-1,4-mannosyltransferase: ALG1 (137207179).
4. (GlcNAc)2 (Man)1 (PP-Dol)1 => (GlcNAc)2 (Man)2 (PP-Dol)1. GDP-D-mannose + G00003 <=> GDP + G00004 (R05973, EC 2.4.1.132). Catalysed by alpha-1,3/alpha-1,6-mannosyltransferase: ALG2 (137227635).
5. (GlcNAc)2 (Man)2 (PP-Dol)1 => (GlcNAc)2 (Man)3 (PP-Dol)1. GDP-D-mannose + G00004 <=> GDP + G00005 (R06238, EC 2.4.1.257). Catalysed by alpha-1,3/alpha-1,6-mannosyltransferase: ALG2.
6. (GlcNAc)2 (Man)3 (PP-Dol)1 => (GlcNAc)2 (Man)4 (PP-Dol)1. G00005 + GDP-D-mannose <=> G10526 + GDP (R06127, EC 2.4.1.131). Catalysed by alpha-1,2-mannosyltransferase: ALG11 (137210998).
7. (GlcNAc)2 (Man)4 (PP-Dol)1 => (GlcNAc)2 (Man)5 (PP-Dol)1. G10526 + GDP-D-mannose <=> G00006 + GDP (R06128, EC 2.4.1.131). Catalysed by alpha-1,2-mannosyltransferase: ALG11.
8. (GlcNAc)2 (Man)5 (PP-Dol)1 => (GlcNAc)2 (Man)6 (PP-Dol)1. Reaction R06258.
9. (GlcNAc)2 (Man)6 (PP-Dol)1 => (GlcNAc)2 (Man)7 (PP-Dol)1. Dolichyl phosphate D-mannose + G10595 <=> Dolichyl phosphate + G10596 (R06259, EC 2.4.1.259). Catalysed by alpha-1,2-mannosyltransferase: ALG9 (137230846).
10. (GlcNAc)2 (Man)7 (PP-Dol)1 => (GlcNAc)2 (Man)8 (PP-Dol)1. Dolichyl phosphate D-mannose + G10596 <=> Dolichyl phosphate + G10597 (R06260, EC 2.4.1.260). Catalysed by alpha-1,6-mannosyltransferase: ALG12 (137202619).
11. (GlcNAc)2 (Man)8 (PP-Dol)1 => (GlcNAc)2 (Man)9 (PP-Dol)1. Dolichyl phosphate D-mannose + G10597 <=> Dolichyl phosphate + G00007 (R06261, EC 2.4.1.261). Catalysed by alpha-1,2-mannosyltransferase: ALG9.
12. From the substrate of step 1: Dolichyl phosphate => Dolichyl beta-D-glucosyl phosphate. UDP-glucose + Dolichyl phosphate <=> UDP + Dolichyl beta-D-glucosyl phosphate (R01005, EC 2.4.1.117). Catalysed by dolichyl-phosphate beta-glucosyltransferase: ALG5 (137211151).
13. Dolichyl beta-D-glucosyl phosphate + (GlcNAc)2 (Man)9 (PP-Dol)1 => (Glc)1 (GlcNAc)2 (Man)9 (PP-Dol)1. Dolichyl D-glucosyl phosphate + G00007 <=> Dolichyl phosphate + G10598 (R06262, EC 2.4.1.267). Catalysed by alpha-1,3-glucosyltransferase: ALG6 (137218816).
14. (Glc)1 (GlcNAc)2 (Man)9 (PP-Dol)1 => (Glc)2 (GlcNAc)2 (Man)9 (PP-Dol)1. Dolichyl D-glucosyl phosphate + G10598 <=> Dolichyl phosphate + G10599 (R06263, EC 2.4.1.265). Catalysed by alpha-1,3-glucosyltransferase: ALG8 (137230665).
15. (Glc)2 (GlcNAc)2 (Man)9 (PP-Dol)1 => (Glc)3 (GlcNAc)2 (Man)9 (PP-Dol)1. Dolichyl D-glucosyl phosphate + G10599 <=> Dolichyl phosphate + G00008 (R06264, EC 2.4.1.256). Catalysed by alpha-1,2-glucosyltransferase: ALG10 (137201779).

Further reactions
  (GlcNAc)3 (Man)3 (Asn)1 => (GlcNAc)4 (Man)3 (Asn)1. UDP-N-acetyl-D-glucosamine + G00014 <=> UDP + G00015 (R05985, EC 2.4.1.143). Catalysed by alpha-1,6-mannosyl-glycoprotein beta-1,2-N-acetylglucosaminyltransferase: MGAT2 (137223955).
  (GlcNAc)4 (Man)3 (Asn)1 => (GlcNAc)5 (Man)3 (Asn)1. UDP-N-acetyl-D-glucosamine + G00015 <=> UDP + G00019 (R05986, EC 2.4.1.144). Catalysed by beta-1,4-mannosyl-glycoprotein beta-1,4-N-acetylglucosaminyltransferase: MGAT3 (137202496).
  (GlcNAc)4 (Man)3 (Asn)1 => Core fucose. GDP-L-fucose + G00015 <=> GDP + Core fucose (R05988, EC 2.4.1.68). Catalysed by glycoprotein 6-alpha-L-fucosyltransferase: FUT8 (137222174).
  Core fucose => (Gal)2 (GlcNAc)4 (LFuc)1 (Man)3 (Asn)1. 2 UDP-D-galactose + Core fucose <=> 2 UDP + G00017 (R05989, EC 2.4.1.38). Catalysed by beta-1,4-galactosyltransferase 1: B4GALT1 (137227938); beta-1,4-galactosyltransferase 2: B4GALT2 (137218641); beta-1,4-galactosyltransferase 3: B4GALT3 (137219582).
  (Glc)3 (GlcNAc)2 (Man)9 (PP-Dol)1 + Protein asparagine => Dolichyl diphosphate + (Glc)3 (GlcNAc)2 (Man)9 (Asn)1. Protein asparagine + G00008 <=> Dolichyl diphosphate + G00009 (R05976, EC 2.4.99.18). Catalysed by dolichyl-diphosphooligosaccharide---protein glycosyltransferase: STT3A (137231015), STT3B (137232193); dolichyl-diphosphooligosaccharide---protein glycosyltransferase subunit 1 (ribophorin I): RPN1 (137232820); dolichyl-diphosphooligosaccharide---protein glycosyltransferase subunit 2 (ribophorin II): RPN2 (137207799); dolichyl-diphosphooligosaccharide---protein glycosyltransferase subunit DDOST/WBP1: DDOST (137216744); dolichyl-diphosphooligosaccharide---protein glycosyltransferase subunit MAGT1/TUSC3: TUSC3 (137216114), MAGT1 (137217514), LOC137225363 (137225363); transmembrane protein 258: TMEM258 (137230131).
  (GlcNAc)2 (Man)5 (Asn)1 => (GlcNAc)3 (Man)5 (Asn)1. UDP-N-acetyl-D-glucosamine + G00012 <=> UDP + G00013 (R05983, EC 2.4.1.101). Catalysed by alpha-1,3-mannosyl-glycoprotein beta-1,2-N-acetylglucosaminyltransferase: MGAT1 (137222173).
  Dolichyl diphosphate => Dolichyl phosphate. Dolichyl diphosphate + H2O <=> Dolichyl phosphate + Orthophosphate (R01004, EC 3.6.1.43). Catalysed by dolichyldiphosphatase: DOLPP1 (137227364).
  Polyprenol => Dolichol. Dolichol + NADP+ <=> Polyprenol + NADPH + H+ (R12299, EC 1.3.1.94). Catalysed by 3-oxo-5-alpha-steroid 4-dehydrogenase 3 / polyprenol reductase: SRD5A3 (137223726), LOC137230035 (137230035).
  ditrans,polycis-Polyprenal => Dolichal. Dolichal + NADP+ <=> ditrans,polycis-Polyprenal + NADPH + H+ (R13444, EC 1.3.1.94). Catalysed by 3-oxo-5-alpha-steroid 4-dehydrogenase 3 / polyprenol reductase: SRD5A3, LOC137230035.

Other genes on the map
  ST6GAL2 (137205825): beta-galactoside alpha-2,6-sialyltransferase (sialyltransferase 2) [K00779; EC 2.4.3.1]

The pathway described above: N-Glycan biosynthesis - Pseudorca crassidens (false killer whale)
KEGG pathway pcrs00510
Class: Metabolism > Glycan biosynthesis and metabolism
